One subsystem of EMBL GEMs Streptacidiphilus melanogenes NBRC 103184, a genome-scale metabolic model of Streptacidiphilus melanogenes NBRC 103184: 87 reactions and 98 genes.
The model file names no subsystems; reactions are grouped by the subsystem or pathway that their identifiers have in BiGG, VMH, KEGG or MetaCyc, so a group may be only a fragment of its pathway.

- (S)-Propane-1,2-diol [extracellular space] <=> (S)-Propane-1,2-diol [cytosol]. S-Propane-1,2-diol facilitated transport, encoded by WP_042376056.1 or WP_084724416.1.
- H+ + L-Lactaldehyde + NADH <=> (S)-Propane-1,2-diol + NAD+ in the cytosol. Lacaldehyde reductase (S-propane-1,2-diol forming) (EC 1.1.1.77), encoded by WP_042387121.1.
- H2O + 2-Hydroxyhepta-2-4-dienedioate => 2,4-Dihydroxyhept-2-enedioate in the cytosol. 2hh24dd hydratase, encoded by WP_042381802.1.
- 2,4-Dihydroxyhept-2-enedioate => Pyruvate + Succinic semialdehyde in the cytosol. 2,4-dihydroxyhept-2-ene-1,7-dioic acid aldolase (EC 4.1.2.52), no gene assigned.
- Methylisocitrate <=> Pyruvate + Succinate in the cytosol. Methylisocitrate lyase (EC 4.1.3.30), encoded by WP_084724789.1.
- 5-Dehydro-D-gluconate + H+ + NADPH <=> D-Gluconate + NADP+ in the cytosol. 5-dehydro-D-gluconate reductase (EC 1.1.1.69), encoded by WP_084724460.1.
- ATP + D-Gluconate => 6-Phospho-D-gluconate + ADP + H+ in the cytosol. Gluconokinase (EC 2.7.1.12), encoded by WP_042381369.1 or WP_084724915.1.
- Arbutin 6-phosphate + H2O => D-Glucose 6-phosphate + Hydroquinone in the cytosol. Arbutin 6-phosphate glucohydrolase (EC 3.2.1.86), encoded by WP_042387549.1.
- D-Glucose 1-phosphate <=> D-Glucose 6-phosphate in the cytosol. Phosphoglucomutase (EC 5.4.2.5), encoded by WP_042378285.1 or WP_042385632.1 or WP_052435006.1 or WP_084724979.1.
- D-Glucose 6-phosphate + UDPglucose => H+ + Alpha,alpha'-Trehalose 6-phosphate + UDP in the cytosol. Alpha,alpha-trehalose-phosphate synthase (UDP-forming) (EC 2.4.1.15), encoded by WP_042376926.1.
- H2O + Alpha,alpha'-Trehalose 6-phosphate => Phosphate + Trehalose in the cytosol. Trehalose-phosphatase (EC 3.1.3.12), encoded by WP_042376934.1 or (WP_042376934.1 and WP_042380434.1).
- Trehalose <=> Maltose in the cytosol. Maltose trehalose isomerase (EC 5.4.99.16), encoded by WP_042386698.1 or WP_042386699.1.
- Maltose + Maltotriose => D-Glucose + Maltotetraose in the cytosol. Amylomaltase (maltotriose) (EC 2.4.1.25), encoded by WP_042387564.1.
- D-Glucose <=> D-Fructose in the cytosol. Xylose isomerase (EC 5.3.1.5), encoded by WP_042378291.1.
- ATP + D-Fructose => ADP + D-Fructose 6-phosphate + H+ in the cytosol. Hexokinase (D-fructose:ATP) (EC 2.7.1.4), encoded by WP_042389825.1.
- D-Mannose 6-phosphate <=> D-Fructose 6-phosphate in the cytosol. Mannose-6-phosphate isomerase (EC 5.3.1.8), encoded by WP_042386874.1 or WP_042387830.1.
- NAD+ + D-Sorbitol 6-phosphate <=> D-Fructose 6-phosphate + H+ + NADH in the cytosol. Sorbitol-6-phosphate dehydrogenase (EC 1.1.1.140), encoded by WP_042381608.1.
- Maltose + Maltotetraose => D-Glucose + Maltopentaose in the cytosol. Amylomaltase (maltotetraose) (EC 2.4.1.25), encoded by WP_042387564.1.
- Maltose + Maltopentaose => D-Glucose + Maltohexaose in the cytosol. Amylomaltase (maltopentaose) (EC 2.4.1.25), encoded by WP_042387564.1.
- Maltose + Maltohexaose => D-Glucose + Maltoheptaose in the cytosol. Amylomaltase (maltohexaose) (EC 2.4.1.25), encoded by WP_042387564.1.
- Maltopentaose + Phosphate <=> D-Glucose 1-phosphate + Maltotetraose in the cytosol. Maltodextrin phosphorylase (maltopentaose) (EC 2.4.1.1), no gene assigned.
- H2O + Maltotetraose => D-Glucose + Maltotriose in the cytosol. Maltodextrin glucosidase (maltotetraose), no gene assigned.
- Maltotetraose => Maltosyltrehalose in the cytosol. Maltooligosyltrehalose synthase (maltotetraose), no gene assigned.
- H2O + Maltosyltrehalose => Maltose + Trehalose in the cytosol. Maltooligosyltrehalose trehalohydrolase (maltosyltrehalose), no gene assigned.
- N-Acetyl-D-glucosamine 6-phosphate + H2O => Acetate + D-Glucosamine 6-phosphate in the cytosol. N-acetylglucosamine-6-phosphate deacetylase (EC 3.5.1.25), encoded by WP_042378103.1 or WP_084724511.1.
- D-Glucosamine 6-phosphate + H2O => D-Fructose 6-phosphate + Ammonium in the cytosol. Glucosamine-6-phosphate deaminase (EC 3.5.99.6), encoded by WP_042375868.1.
- Methanol + NAD+ <=> Formaldehyde + H+ + NADH in the cytosol. Alcohol dehydrogenase (methanol) (EC 1.1.1.244), no gene assigned.
- D-Glyceraldehyde + H+ + NADH <=> Glycerol + NAD+ in the cytosol. Alcohol dehydrogenase (glycerol) (EC 1.1.1.72), encoded by WP_042376824.1 or WP_084724467.1.
- ATP + Glycerol => ADP + Glycerol 3-phosphate + H+ in the cytosol. Glycerol kinase (EC 2.7.1.30), encoded by WP_042381357.1.
- Glycerol 3-phosphate + H2O => Glycerol + Phosphate in the cytosol. Glycerol-3-phosphatase (EC 3.1.3.21), encoded by WP_042390141.1.
- H2O + NAD+ + Phenylacetaldehyde <=> 2 H+ + NADH + Phenylacetic acid in the cytosol. Aldehyde dehydrogenase (phenylacetaldehyde, NAD) (EC 1.2.1.5), encoded by WP_042379688.1 or WP_042382742.1.
- ATP + CoA + Phenylacetic acid => AMP + Phenylacetyl-CoA + Diphosphate in the cytosol. Phenylacetate-CoA ligase (EC 6.2.1.30), encoded by WP_042377574.1 or WP_042377575.1 or WP_042388695.1.
- H+ + NADPH + O2 + Phenylacetyl-CoA => H2O + NADP+ + Ring 1,2-epoxyphenylacetyl-CoA in the cytosol. Ring 1,2-phenylacetyl-CoA epoxidase (NADPH), no gene assigned.
- Ring 1,2-epoxyphenylacetyl-CoA <=> 2-oxepin-2(3H)-ylideneacetyl-CoA in the cytosol. Ring 1,2-epoxyphenylacetyl-CoA isomerase (oxepin-CoA forming), encoded by WP_042376506.1 or WP_042386035.1.
- 2-oxepin-2(3H)-ylideneacetyl-CoA + 2 H2O + NADP+ => 3-oxo-5,6-dehydrosuberyl-CoA + 2 H+ + NADPH in the cytosol. Oxepin-CoA hydrolase/ 3-oxo-5,6-dehydrosuberyl-CoA semialdehyde dehydrogenase (NADP+), no gene assigned.
- 3-oxo-5,6-dehydrosuberyl-CoA + CoA => 2,3-dehydroadipyl-CoA + Acetyl-CoA in the cytosol. 3-oxo-5,6-dehydrosuberyl-CoA thiolase (EC 2.3.1.223), encoded by (WP_042376506.1 and WP_042380642.1) or (WP_042380642.1 and WP_042386035.1).
- 2,3-dehydroadipyl-CoA + H2O <=> (3S)-3-Hydroxyadipyl-CoA in the cytosol. 2,3-dehydroadipyl-CoA hydratase (EC 4.2.1.17), encoded by WP_042375926.1 or WP_042381398.1.
- (3S)-3-Hydroxyadipyl-CoA + NAD+ <=> H+ + NADH + 3-Oxoadipyl-CoA in the cytosol. 3-hydroxyadipyl-CoA dehydrogenase (NAD+) (EC 1.1.1.35), no gene assigned.
- Acetyl-CoA + Hexanoate (n-C6:0) => Acetate + Hexanoyl-CoA (n-C6:0CoA) in the cytosol. Acetyl-CoA:hexanoate-CoA transferase (EC 2.8.3.8), no gene assigned.
- H2O + NADP+ + Propanal => 2 H+ + NADPH + Propionate (n-C3:0) in the cytosol. Aldehyde dehydrogenase (propanal, NADP), encoded by WP_042388036.1.
- ATP + CoA + Propionate (n-C3:0) => ADP + Phosphate + Propanoyl-CoA in the cytosol. Acetate-CoA ligase (ADP-forming) (EC 6.2.1.13), encoded by WP_042381335.1.
- H2O + Oxaloacetate + Propanoyl-CoA => 2-Methylcitrate + CoA + H+ in the cytosol. 2-methylcitrate synthase (EC 2.3.3.5), no gene assigned.
- Butanal + H2O + NAD+ => Butyrate (n-C4:0) + 2 H+ + NADH in the cytosol. Aldehyde dehydrogenase (butanal, NAD), encoded by WP_042383261.1.
- Butanal + H2O + Ferredoxin (oxidized form 4:2) <=> Butyrate (n-C4:0) + 3 H+ + Ferredoxin (reduced form 4:2) in the cytosol. Butyraldehyde:ferredoxin oxidoreductase, no gene assigned.
- (S)-3-Methyl-2-oxopentanoate + CoA + Ferredoxin (oxidized form 4:2) <=> CO2 + H+ + 2-Methylbutanoyl-CoA + Ferredoxin (reduced form 4:2) in the cytosol. 3-methyl-2-oxopentanoate dehydrogenase (ferredoxin), no gene assigned.
- Allantoate + 2 H+ + 2 H2O => CO2 + 2 Ammonium + (-)-Ureidoglycolate in the cytosol. Allantoate amidohydrolase (EC 3.5.3.9), encoded by WP_042387922.1.
- L-Arabinose <=> L-Ribulose in the cytosol. L-arabinose isomerase (EC 5.3.1.4), encoded by WP_042385208.1.
- ATP + L-Ribulose => ADP + H+ + L-Ribulose 5-phosphate in the cytosol. L-ribulokinase (L-ribulose) (EC 2.7.1.16), encoded by WP_084725365.1.
- L-Ribulose 5-phosphate <=> D-Xylulose 5-phosphate in the cytosol. L-ribulose-phosphate 4-epimerase (EC 5.1.3.4), encoded by WP_042385210.1.
- L-Arginine + H2O => L-Citrulline + Ammonium in the cytosol. Arginine deiminase (EC 3.5.3.6), encoded by WP_042379619.1.
- H2O + 6pgg c => D-Glucose 6-phosphate + D-Glucose in the cytosol. 6-phospho-beta-glucosidase, encoded by WP_042387549.1.
- H2O + Cyclic diguanosine monophosphate => H+ + 5-Phosphoguanylyl(3->5)guanosine in the cytosol. 3,5-cyclic-nucleotide phosphodiesterase, encoded by WP_042375970.1 or WP_042378709.1 or WP_052434237.1 or WP_052434263.1 or WP_084724748.1 or WP_084724779.1 or WP_084725261.1 or WP_084725516.1.
- ATP + Deoxyribose => 2-Deoxy-D-ribose 5-phosphate + ADP + H+ in the cytosol. Deoxyribokinase (EC 2.7.1.15), encoded by WP_084724818.1.
- 2-Deoxy-D-ribose 5-phosphate => Acetaldehyde + Glyceraldehyde 3-phosphate in the cytosol. Deoxyribose-phosphate aldolase (EC 4.1.2.4), encoded by WP_084725062.1.
- Acetaldehyde + H2O + NAD+ => Acetate + 2 H+ + NADH in the cytosol. Aldehyde dehydrogenase (acetaldehyde, NAD) (EC 1.2.1.5), encoded by WP_042379688.1 or WP_042383261.1 or WP_042387121.1 or WP_042388036.1 or WP_042390854.1 or (WP_042379688.1 and WP_042387121.1).
- Acetaldehyde + H2O + NADP+ => Acetate + 2 H+ + NADPH in the cytosol. Aldehyde dehydrogenase (acetaldehyde, NADP) (EC 1.2.1.5), encoded by WP_042388036.1.
- D-tartrate => H2O + Oxaloacetate in the cytosol. D(-)-tartrate dehydratase (EC 4.2.1.81), encoded by WP_042376575.1 or WP_042380243.1.
- H2O + Melibiose => D-Galactose + D-Glucose in the cytosol. A-galactosidase (melibiose) (EC 3.2.1.22), encoded by WP_042385696.1.
- ATP + D-Galactose <=> ADP + Alpha-D-Galactose 1-phosphate + H+ in the cytosol. Galactokinase (EC 2.7.1.6), encoded by WP_042376736.1.
- D-Glucarate => 5-Dehydro-4-deoxy-D-glucarate + H2O in the cytosol. Glucarate dehydratase (EC 4.2.1.40), encoded by WP_042380713.1.
- 5-Dehydro-4-deoxy-D-glucarate => 2-Hydroxy-3-oxopropanoate + Pyruvate in the cytosol. 5-dehydro-4-deoxyglucarate aldolase (EC 4.1.2.20), no gene assigned.
- Hydroxypyruvate <=> 2-Hydroxy-3-oxopropanoate in the cytosol. Hydroxypyruvate isomerase (EC 5.3.1.22), encoded by WP_042382915.1.
- 2-Hydroxy-3-oxopropanoate + H+ + NADH <=> (R)-Glycerate + NAD+ in the cytosol. Tartronate semialdehyde reductase (EC 1.1.1.60), encoded by WP_042382916.1.
- H+ + Hydroxypyruvate + NADH => (R)-Glycerate + NAD+ in the cytosol. Hydroxypyruvate reductase (NADH) (EC 1.1.1.81), encoded by WP_042381542.1.
- Myo-Inositol + NADP+ <=> H+ + NADPH + 2-Inosose in the cytosol. Ketoinositol reductase, encoded by WP_042390729.1.
- H2O + Lactose => D-Galactose + D-Glucose in the cytosol. B-galactosidase (EC 3.2.1.23), encoded by WP_042382980.1.
- H2O + Lactose => D-Galactose + D-Glucose in the periplasm. B-galactosidase (EC 3.2.1.23), no gene assigned.
- Succinyl-CoA => (S)-Methylmalonyl-CoA in the cytosol. Methylmalonyl-CoA mutase, encoded by WP_084724437.1.
- (R)-Methylmalonyl-CoA <=> (S)-Methylmalonyl-CoA in the cytosol. Methylmalonyl-CoA epimerase (EC 5.1.99.1), encoded by WP_042386680.1 or WP_084725709.1.
- Succinyl-CoA => (R)-Methylmalonyl-CoA in the cytosol. Methylmalonyl-CoA mutase (EC 5.4.99.2), encoded by WP_042382269.1 or WP_084724437.1 or (WP_042381192.1 and WP_042381193.1) or (WP_042383285.1 and WP_042383334.1).
- 2-Phosphoglycolate + H2O => Glycolate + Phosphate in the cytosol. Phosphoglycolate phosphatase (EC 3.1.3.18), encoded by WP_042388504.1 or WP_084724504.1 or WP_084724783.1.
- Glycolate + Ubiquinone-8 => Glyoxylate + Ubiquinol-8 in the cytosol. Glycolate oxidase, encoded by WP_042385748.1.
- Glycolate + Menaquinone 8 => Glyoxylate + Menaquinol 8 in the cytosol. Glycolate oxidase, encoded by WP_042385748.1.
- 2-Demethylmenaquinone 8 + Glycolate => 2-Demethylmenaquinol 8 + Glyoxylate in the cytosol. Glycolate oxidase, encoded by WP_042385748.1.
- D-Mannose 1-phosphate <=> D-Mannose 6-phosphate in the cytosol. Phosphomannomutase (EC 5.4.2.8), encoded by WP_042383253.1 or WP_042386874.1 or WP_042387835.1 or WP_042389317.1.
- H2O + D-Mannose 6-phosphate => D-Mannose + Phosphate in the cytosol. Mannose 6-phosphate phosphatase, encoded by WP_042388772.1.
- ATP + D-Mannose => ADP + H+ + D-Mannose 6-phosphate in the cytosol. Hexokinase (D-mannose:ATP) (EC 2.7.1.7), no gene assigned.
- ATP + D-Ribose => ADP + H+ + Alpha-D-Ribose 5-phosphate in the cytosol. Ribokinase (EC 2.7.1.15), encoded by WP_042376766.1 or WP_084724818.1.
- L-Rhamnose <=> L-Rhamnulose in the cytosol. L-rhamnose isomerase (EC 5.3.1.14), encoded by WP_042377615.1.
- ATP + L-Rhamnulose => ADP + H+ + L-Rhamnulose 1-phosphate in the cytosol. Rhamnulokinase (EC 2.7.1.5), encoded by WP_042377885.1.
- L-Rhamnulose 1-phosphate <=> Dihydroxyacetone phosphate + L-Lactaldehyde in the cytosol. Rhamnulose-1-phosphate aldolase (EC 4.1.2.19), no gene assigned.
- H2O + L-Lactaldehyde + NAD+ => 2 H+ + L-Lactate + NADH in the cytosol. Lactaldehyde dehydrogenase (EC 1.2.1.22), encoded by WP_042383261.1 or WP_042388036.1 or WP_084724467.1.
- H2O + Sucrose => D-Fructose + D-Glucose in the cytosol. Sucrose hydrolyzing enzyme (EC 3.2.1.48), no gene assigned.
- 2-Oxoglutarate + O2 + Taurine => Aminoacetaldehyde + CO2 + H+ + Sulfite + Succinate in the cytosol. Taurine dioxygenase (EC 1.14.11.17), encoded by WP_042389768.1.
- UDPglucose <=> UDPgalactose in the cytosol. UDPglucose 4-epimerase (EC 5.1.3.2), encoded by WP_042376301.1 or WP_042376738.1 or WP_042382782.1 or WP_042385401.1 or WP_042386555.1 or WP_042387855.1.
- D-Xylose <=> D-Xylulose in the cytosol. Xylose isomerase (EC 5.3.1.5), encoded by WP_042378291.1.
- ATP + D-Xylulose => ADP + H+ + D-Xylulose 5-phosphate in the cytosol. Xylulokinase (EC 2.7.1.17), encoded by WP_042378293.1 or WP_042386786.1.

Subsystem: Alternate Carbon Metabolism